# Novobiocin biosynthesis - Natrinema versiforme
KEGG pathway nvr00401
Organism: Natrinema versiforme (Prokaryotes > Archaea > Methanobacteriota > Natrinema)
Derived from the reference map by orthology, which does not show that the pathway is active here.
Class: Metabolism > Biosynthesis of other secondary metabolites

[Reactions]
* L-Tyrosine <=> 3-(4-Hydroxyphenyl)pyruvate. L-Tyrosine + 2-Oxoglutarate <=> 3-(4-Hydroxyphenyl)pyruvate + L-Glutamate (R00734, EC 2.6.1.1, 2.6.1.9). Catalysed by aspartate aminotransferase: FEJ81_09285, FEJ81_13005; histidinol-phosphate aminotransferase: FEJ81_10065.
* Prephenate => 3-(4-Hydroxyphenyl)pyruvate. Prephenate + NAD+ <=> 3-(4-Hydroxyphenyl)pyruvate + CO2 + NADH + H+ (R01728, EC 1.3.1.12). Catalysed by prephenate dehydrogenase: FEJ81_14095.
